# Huntington disease - Phocoena sinus (vaquita)
KEGG pathway psiu05016
Organism: Phocoena sinus (vaquita) (Eukaryotes > Animals > Mammals > Artiodactyla)
Derived from the reference map by orthology, which does not show that the pathway is active here.
Class: Human Diseases > Neurodegenerative disease

Huntington disease (HD) is an autosomal-dominant neurodegenerative disorder that primarily affects medium spiny striatal neurons (MSN). The symptoms are choreiform, involuntary movements, personality changes and dementia. HD is caused by a CAG repeat expansion in the IT15 gene, which results in a long stretch of polyglutamine (polyQ) close to the amino-terminus of the HD protein huntingtin (Htt). Mutant Htt (mHtt) has effects both in the cytoplasm and in the nucleus. Full-length huntingtin is cleaved by proteases in the cytoplasm, leading to the formation of cytoplasmic and neuritic aggregates. mHtt also alters vesicular transport and recycling, causes cytosolic and mitochondrial Ca2+  overload, triggers endoplasmic reticulum stress through proteasomal dysfunction, and impairs autophagy function, increasing neuronal death susceptibility. N-terminal fragments containing the polyQ strech translocate to the nucleus where they impair transcription and induce neuronal death.

Interactions and regulation (reference wiring, genes placed by orthology):
- HTT has lost its interaction with REST/116754783 [REST].
- The complex of REST/116754783 [REST] + RCOR1 + SIN3A + HDAC1/HDAC2/116751354 [HDAC1_2] represses expression of BDNF.
- HTT has lost its interaction with the complex of CLTA/CLTB/CLTC + AP2A1 group (AP2A1, AP2A2, AP2B1, AP2M1, AP2S1, 116745244 [AP2B1], 116759147 [AP2S1]) + HIP1.
- HTT activates MAPK8/MAPK9/MAPK10.
- MAPK8/MAPK9/MAPK10 inhibits KIF5B group (KIF5B, KIF5C, KIF5A, KLC3, KLC1, KLC2, KLC4) by phosphorylation.
- HTT has lost its interaction with HIP1.
- The complex of HIP1 + IFT57 + CASP8 activates CASP3.
- The complex of CREB1 group (CREB1, CREB3L4, CREB3L3, CREB3, CREB3L1, CREB3L2, CREB5) + HTT + TAF4B/TAF4 has lost its interaction with PPARGC1A.
- PPARGC1A has lost its interaction with TFAM, NRF1, SOD1, SOD2 and GPX7 group (GPX7, GPX2, GPX3, GPX8, GPX6, GPX1, 116742931 [gpx]).
- HTT inhibits STX1A.
- STX1A inhibits CACNA1B.
- The complex of HTT + TP53 induces expression of BAX and BBC3.
- L-Glutamate activates GRM5, GRIN1/GRIN2B and GRIA1 group (GRIA1, GRIA2, GRIA3, GRIA4).
- GRM5 activates GNAQ.
- GNAQ activates PLCB1 group (PLCB1, PLCB4, PLCB2, PLCB3).
- PLCB1 group activates D-myo-Inositol 1,4,5-trisphosphate.
- D-myo-Inositol 1,4,5-trisphosphate activates ITPR1.
- DLG4 activates GRIN1/GRIN2B.
- Calcium cation activates TGM2.
- HTT activates ITPR1.
- HTT inhibits SDHA group (SDHA, SDHB, SDHC, SDHD) and 116744331 [UQCRFS1] group (116744331 [UQCRFS1], 116742724 [CYC1], 116762745 [QCR1], 116740478 [QCR2], 116750837 [QCR6], 116757621 [QCR6], 116738887 [QCR7], 116742539 [QCR7], 116747774 [QCR7], 116757063 [QCR7], 116741195 [QCR8], 116752316 [QCR8], 116764902 [QCR9], 116749194 [QCR10], 116750463 [QCR10], 116750714 [QCR10], 116760423 [QCR10]).
- HTT indirectly inhibits KCNJ10.
- The complex of ERN1 + TRAF2 activates MAP3K5.
- MAP3K5 activates MAP2K7.
- MAP2K7 activates MAPK8/MAPK9/MAPK10 by phosphorylation.
- HTT activates MAP3K10.
- HTT inhibits the complex of PSMA6 group (PSMA6, PSMA2, PSMA4, PSMA8, PSMA7, PSMA5, PSMA1, PSMA3, PSMB6, PSMB7, PSMB3, PSMB2, PSMB5, PSMB1, PSMB4, 116751556 [PSMA3], 116760981 [PSMA3], 116749674 [PSMB6]) + PSMC2 group (PSMC2, PSMC1, PSMC4, PSMC6, PSMC3, PSMC5, PSMD2, PSMD1, PSMD3, PSMD9, PSMD12, PSMD11, PSMD6, PSMD7, PSMD13, PSMD4, PSMD14, PSMD8, ADRM1, SEM1, 116757919 [PSMD9], 116747587 [PSMD4]).
- MAP3K10 activates MAP2K7 by phosphorylation.
- 116749491 [CYC] group (116749491 [CYC], 116752326 [CYC], 116752884 [CYC], 116756700 [CYC], 116759632 [CYC], 116762684 [CYC]) activates CASP9.
- CASP9 activates CASP3.
- APAF1 activates CASP9.
- MTOR inhibits the complex of ULK1/ULK2 + ATG13 + RB1CC1 + ATG101 by phosphorylation.
- AMBRA1 activates BECN2/BECN1 by phosphorylation.
- HTT inhibits BECN2/BECN1.
- ATG2B/ATG2A binds WIPI2/WIPI1.
- RB1CC1 activates the complex of BECN2/BECN1 + PIK3R4 + NRBF2/116743281 [NRBF2] + PIK3C3 + ATG14 by phosphorylation.
- The complex of BECN2/BECN1 + PIK3R4 + NRBF2/116743281 [NRBF2] + PIK3C3 + ATG14 activates 1-Phosphatidyl-1D-myo-inositol 3-phosphate.
- 1-Phosphatidyl-1D-myo-inositol 3-phosphate activates WIPI2/WIPI1.

Genes:
- SDHA (116750932): LOW QUALITY PROTEIN: succinate dehydrogenase [ubiquinone] flavoprotein subunit, mitochondrial [K00234; EC 1.3.5.1]
- SDHB (116755250): succinate dehydrogenase [ubiquinone] iron-sulfur subunit, mitochondrial [K00235; EC 1.3.5.1]
- SDHC (116754935): succinate dehydrogenase cytochrome b560 subunit, mitochondrial isoform X1 [K00236]
- SDHD (116757507): succinate dehydrogenase [ubiquinone] cytochrome b small subunit, mitochondrial [K00237]
- 116744331: cytochrome b-c1 complex subunit Rieske, mitochondrial [K00411; EC 7.1.1.8]
- 116742724: cytochrome c1, heme protein, mitochondrial [K00413]
- 116762745: cytochrome b-c1 complex subunit 1, mitochondrial isoform X1 [K00414]
- 116740478: LOW QUALITY PROTEIN: cytochrome b-c1 complex subunit 2, mitochondrial [K00415]
- 116750837: cytochrome b-c1 complex subunit 6, mitochondrial isoform X1 [K00416]
- 116757621: cytochrome b-c1 complex subunit 6, mitochondrial-like [K00416]
- 116738887: cytochrome b-c1 complex subunit 7-like [K00417]
- 116742539: cytochrome b-c1 complex subunit 7 isoform X1 [K00417]
- 116747774: cytochrome b-c1 complex subunit 7-like [K00417]
- 116757063: cytochrome b-c1 complex subunit 7-like [K00417]
- 116741195: cytochrome b-c1 complex subunit 8-like [K00418]
- 116752316: cytochrome b-c1 complex subunit 8 [K00418]
- 116764902: cytochrome b-c1 complex subunit 9 [K00419]
- 116749194: cytochrome b-c1 complex subunit 10-like [K00420]
- 116750463: cytochrome b-c1 complex subunit 10-like [K00420]
- 116750714: cytochrome b-c1 complex subunit 10 [K00420]
- 116760423: cytochrome b-c1 complex subunit 10-like [K00420]
- 116742931: LOW QUALITY PROTEIN: glutathione peroxidase 1-like [K00432; EC 1.11.1.9]
- GPX7 (116744156): glutathione peroxidase 7 [K00432; EC 1.11.1.9]
- GPX2 (116749057): glutathione peroxidase 2 [K00432; EC 1.11.1.9]
- GPX3 (116750813): glutathione peroxidase 3 [K00432; EC 1.11.1.9]
- GPX8 (116752116): probable glutathione peroxidase 8 isoform X1 [K00432; EC 1.11.1.9]
- GPX6 (116762393): glutathione peroxidase 6 [K00432; EC 1.11.1.9]
- GPX1 (116762802): glutathione peroxidase 1 [K00432; EC 1.11.1.9]
- PIK3C3 (116738765): phosphatidylinositol 3-kinase catalytic subunit type 3 isoform X1 [K00914; EC 2.7.1.137]
- APAF1 (116760585): apoptotic protease-activating factor 1 isoform X1 [K02084]
- 116759074: LOW QUALITY PROTEIN: ATP synthase subunit a-like [K02126]
- ATP5PB (116754128): ATP synthase F(0) complex subunit B1, mitochondrial [K02127]
- ATP5MC1 (116745166): ATP synthase F(0) complex subunit C1, mitochondrial isoform X1 [K02128]
- ATP5MC3 (116757093): ATP synthase F(0) complex subunit C3, mitochondrial [K02128]
- ATP5MC2 (116760904): ATP synthase F(0) complex subunit C2, mitochondrial [K02128]
- ATP5PF (116753015): ATP synthase-coupling factor 6, mitochondrial [K02131]
- ATP5F1A (116739024): ATP synthase subunit alpha, mitochondrial [K02132]
- 116751535: LOW QUALITY PROTEIN: ATP synthase subunit beta, mitochondrial-like [K02133; EC 7.1.2.2]
- ATP5F1B (116760943): ATP synthase subunit beta, mitochondrial [K02133; EC 7.1.2.2]
- ATP5F1D (116750706): ATP synthase subunit delta, mitochondrial [K02134]
- ATP5F1E (116740126): ATP synthase subunit epsilon, mitochondrial [K02135]
- ATP5F1C (116749061): ATP synthase subunit gamma, mitochondrial isoform X1 [K02136]
- ATP5PO (116753522): ATP synthase subunit O, mitochondrial [K02137]
- ATP5PD (116745848): ATP synthase subunit d, mitochondrial [K02138]
- BAX (116744670): apoptosis regulator BAX isoform X1 [K02159]
- CASP3 (116746660): caspase-3 [K02187; EC 3.4.22.56]
- 116744100: cytochrome c oxidase subunit 4 isoform 1, mitochondrial isoform X1 [K02263]
- 116749478: cytochrome c oxidase subunit 5A, mitochondrial isoform X1 [K02264]
- 116748558: cytochrome c oxidase subunit 5B, mitochondrial-like [K02265]
- 116757487: LOW QUALITY PROTEIN: cytochrome c oxidase subunit 5B, mitochondrial-like [K02265]
- 116763891: cytochrome c oxidase subunit 5B, mitochondrial [K02265]
- 116738753: cytochrome c oxidase subunit 6A1, mitochondrial [K02266]
- 116740167: cytochrome c oxidase subunit 6A2, mitochondrial [K02266]
- 116752104: cytochrome c oxidase subunit 6A1, mitochondrial-like [K02266]
- 116744643: cytochrome c oxidase subunit 6B1 [K02267]
- 116738889: cytochrome c oxidase subunit 6C-like [K02268]
- 116742758: cytochrome c oxidase subunit 6C [K02268]
- 116749600: cytochrome c oxidase subunit 6C [K02268]
- 116749681: cytochrome c oxidase subunit 6C-like [K02268]
- 116760307: cytochrome c oxidase subunit 6C-like [K02268]
- 116744635: cytochrome c oxidase subunit 7A1, mitochondrial [K02270]
- 116763674: cytochrome c oxidase subunit 7A2, mitochondrial [K02270]
- COX7A2L (116764742): cytochrome c oxidase subunit 7A-related protein, mitochondrial isoform X1 [K02270]
- 116747406: cytochrome c oxidase subunit 7B, mitochondrial [K02271]
- 116747960: cytochrome c oxidase subunit 7B, mitochondrial-like [K02271]
- 116754418: cytochrome c oxidase subunit 7B2, mitochondrial [K02271]
- 116740059: cytochrome c oxidase subunit 7C, mitochondrial-like [K02272]
- 116749803: cytochrome c oxidase subunit 7C, mitochondrial-like [K02272]
- 116751377: cytochrome c oxidase subunit 7C, mitochondrial [K02272]
- 116755057: cytochrome c oxidase subunit 7C, mitochondrial-like [K02272]
- 116758655: cytochrome c oxidase subunit 7C, mitochondrial-like [K02272]
- 116756349: cytochrome c oxidase subunit 8C, mitochondrial [K02273]
- 116757934: cytochrome c oxidase subunit 8A, mitochondrial [K02273]
- 116758066: cytochrome c oxidase subunit 8B, mitochondrial-like [K02273]
- PSMA1 (116758548): proteasome subunit alpha type-1 isoform X1 [K02725; EC 3.4.25.1]
- PSMA2 (116759538): proteasome subunit alpha type-2 [K02726; EC 3.4.25.1]
- PSMA3 (116747252): proteasome subunit alpha type-3 [K02727; EC 3.4.25.1]
- 116751556: proteasome subunit alpha type-3-like [K02727; EC 3.4.25.1]
- 116760981: LOW QUALITY PROTEIN: proteasome subunit alpha type-3-like [K02727; EC 3.4.25.1]
- PSMA4 (116749594): proteasome subunit alpha type-4 [K02728; EC 3.4.25.1]
- PSMA5 (116764168): proteasome subunit alpha type-5 isoform X1 [K02729; EC 3.4.25.1]
- PSMA6 (116748483): proteasome subunit alpha type-6 isoform X1 [K02730; EC 3.4.25.1]
- PSMA8 (116738816): proteasome subunit alpha-type 8 isoform X1 [K02731; EC 3.4.25.1]
- PSMA7 (116740819): proteasome subunit alpha type-7 [K02731; EC 3.4.25.1]
- PSMB1 (116763530): proteasome subunit beta type-1 [K02732; EC 3.4.25.1]
- PSMB2 (116738777): LOW QUALITY PROTEIN: proteasome subunit beta type-2 [K02734; EC 3.4.25.1]
- PSMB3 (116746359): proteasome subunit beta type-3 [K02735; EC 3.4.25.1]
- PSMB4 (116740696): proteasome subunit beta type-4 [K02736; EC 3.4.25.1]
- PSMB5 (116749504): proteasome subunit beta type-5 isoform X1 [K02737; EC 3.4.25.1]
- PSMB6 (116746091): proteasome subunit beta type-6 [K02738; EC 3.4.25.1]
- 116749674: LOW QUALITY PROTEIN: proteasome subunit beta type-6-like [K02738; EC 3.4.25.1]
- PSMB7 (116755189): proteasome subunit beta type-7 [K02739; EC 3.4.25.1]
- POLR2A (116745535): DNA-directed RNA polymerase II subunit RPB1 [K03006; EC 2.7.7.6]
- POLR2L (116757494): DNA-directed RNA polymerases I, II, and III subunit RPABC5 [K03007]
- POLR2J (116739739): DNA-directed RNA polymerase II subunit RPB11 [K03008]
- POLR2K (116742367): DNA-directed RNA polymerases I, II, and III subunit RPABC4 [K03009]
- 116753439: DNA-directed RNA polymerases I, II, and III subunit RPABC4 [K03009]
- POLR2B (116754789): DNA-directed RNA polymerase II subunit RPB2 isoform X1 [K03010; EC 2.7.7.6]
- POLR2C (116744677): DNA-directed RNA polymerase II subunit RPB3 [K03011]
- POLR2D (116757065): DNA-directed RNA polymerase II subunit RPB4 [K03012]
- POLR2E (116750626): DNA-directed RNA polymerases I, II, and III subunit RPABC1 [K03013]
- POLR2F (116760252): DNA-directed RNA polymerases I, II, and III subunit RPABC2 [K03014]
- POLR2G (116758762): DNA-directed RNA polymerase II subunit RPB7 [K03015]
- POLR2H (116753614): DNA-directed RNA polymerases I, II, and III subunit RPABC3 [K03016]
- POLR2I (116744637): DNA-directed RNA polymerase II subunit RPB9 [K03017]
- PSMD2 (116753352): 26S proteasome non-ATPase regulatory subunit 2 isoform X1 [K03028]
- 116747587: LOW QUALITY PROTEIN: 26S proteasome non-ATPase regulatory subunit 4-like [K03029]
- PSMD4 (116751271): 26S proteasome non-ATPase regulatory subunit 4 isoform X1 [K03029]
- PSMD14 (116756579): 26S proteasome non-ATPase regulatory subunit 14 isoform X1 [K03030]
- PSMD8 (116743924): 26S proteasome non-ATPase regulatory subunit 8 [K03031]
- PSMD1 (116756569): 26S proteasome non-ATPase regulatory subunit 1 isoform X1 [K03032]
- PSMD3 (116745665): 26S proteasome non-ATPase regulatory subunit 3 isoform X1 [K03033]
- PSMD12 (116745916): 26S proteasome non-ATPase regulatory subunit 12 [K03035]
- PSMD11 (116745849): 26S proteasome non-ATPase regulatory subunit 11 isoform X1 [K03036]
- PSMD6 (116762535): 26S proteasome non-ATPase regulatory subunit 6 isoform X1 [K03037]
- PSMD7 (116743498): 26S proteasome non-ATPase regulatory subunit 7 [K03038]
- PSMD13 (116758065): 26S proteasome non-ATPase regulatory subunit 13 isoform X1 [K03039]
- PSMC2 (116759879): 26S proteasome regulatory subunit 7 [K03061]
- PSMC1 (116748451): 26S proteasome regulatory subunit 4 [K03062]
- PSMC4 (116744267): 26S proteasome regulatory subunit 6B isoform X1 [K03063]
- PSMC6 (116749197): 26S proteasome regulatory subunit 10B isoform X1 [K03064]
- PSMC3 (116758701): 26S proteasome regulatory subunit 6A [K03065]
- PSMC5 (116745989): 26S proteasome regulatory subunit 8 isoform X1 [K03066]
- TBP (116748114): LOW QUALITY PROTEIN: TATA-box-binding protein [K03120]
- TBPL2 (116749384): TATA box-binding protein-like protein 2 [K03120]
- TBPL1 (116763412): TATA box-binding protein-like protein 1 [K03120]
- TAF4B (116739311): transcription initiation factor TFIID subunit 4B isoform X1 [K03129]
- TAF4 (116740779): LOW QUALITY PROTEIN: transcription initiation factor TFIID subunit 4 [K03129]
- TRAF2 (116755387): TNF receptor-associated factor 2 [K03173; EC 2.3.2.27]
- NDUFS1 (116756432): NADH-ubiquinone oxidoreductase 75 kDa subunit, mitochondrial isoform X1 [K03934; EC 7.1.1.2]
- NDUFS2 (116754859): NADH dehydrogenase [ubiquinone] iron-sulfur protein 2, mitochondrial isoform X1 [K03935; EC 7.1.1.2]
- NDUFS3 (116757927): NADH dehydrogenase [ubiquinone] iron-sulfur protein 3, mitochondrial [K03936; EC 7.1.1.2]
- NDUFS4 (116752200): NADH dehydrogenase [ubiquinone] iron-sulfur protein 4, mitochondrial isoform X1 [K03937]
- NDUFS5 (116743642): NADH dehydrogenase [ubiquinone] iron-sulfur protein 5 [K03938]
- NDUFS6 (116751972): NADH dehydrogenase [ubiquinone] iron-sulfur protein 6, mitochondrial isoform X1 [K03939]
- NDUFS7 (116751825): NADH dehydrogenase [ubiquinone] iron-sulfur protein 7, mitochondrial isoform X1 [K03940; EC 7.1.1.2]
- NDUFS8 (116758047): NADH dehydrogenase [ubiquinone] iron-sulfur protein 8, mitochondrial isoform X1 [K03941; EC 7.1.1.2]
- NDUFV1 (116758618): NADH dehydrogenase [ubiquinone] flavoprotein 1, mitochondrial [K03942; EC 7.1.1.2]
- NDUFV2 (116738809): NADH dehydrogenase [ubiquinone] flavoprotein 2, mitochondrial isoform X1 [K03943; EC 7.1.1.2]
- 116753543: LOW QUALITY PROTEIN: NADH dehydrogenase [ubiquinone] flavoprotein 2, mitochondrial-like [K03943; EC 7.1.1.2]
- NDUFV3 (116753303): NADH dehydrogenase [ubiquinone] flavoprotein 3, mitochondrial isoform X1 [K03944]
- NDUFA1 (116748141): NADH dehydrogenase [ubiquinone] 1 alpha subcomplex subunit 1 [K03945]
- 116749003: NADH dehydrogenase [ubiquinone] 1 alpha subcomplex subunit 1-like [K03945]
- 116758484: NADH dehydrogenase [ubiquinone] 1 alpha subcomplex subunit 1-like [K03945]
- NDUFA2 (116751699): NADH dehydrogenase [ubiquinone] 1 alpha subcomplex subunit 2 [K03946]
- NDUFA3 (116743876): NADH dehydrogenase [ubiquinone] 1 alpha subcomplex subunit 3 isoform X1 [K03947]
- 116744172: cytochrome c oxidase subunit NDUFA4-like [K03948]
- 116745774: cytochrome c oxidase subunit NDUFA4-like [K03948]
- 116747076: cytochrome c oxidase subunit NDUFA4-like [K03948]
- 116749692: cytochrome c oxidase subunit NDUFA4-like [K03948]
- COXFA4 (116759804): cytochrome c oxidase subunit NDUFA4 [K03948]
- 116761038: LOW QUALITY PROTEIN: cytochrome c oxidase subunit NDUFA4-like [K03948]
- COXFA4L2 (116761320): NADH dehydrogenase [ubiquinone] 1 alpha subcomplex subunit 4-like 2 [K03948]
- 116756704: NADH dehydrogenase [ubiquinone] 1 alpha subcomplex subunit 5-like isoform X1 [K03949]
- NDUFA5 (116759373): NADH dehydrogenase [ubiquinone] 1 alpha subcomplex subunit 5 [K03949]
- NDUFA6 (116760969): NADH dehydrogenase [ubiquinone] 1 alpha subcomplex subunit 6 [K03950]
- NDUFA7 (116752224): NADH dehydrogenase [ubiquinone] 1 alpha subcomplex subunit 7 [K03951]
- NDUFA8 (116755768): NADH dehydrogenase [ubiquinone] 1 alpha subcomplex subunit 8 isoform X1 [K03952]
- 116741342: LOW QUALITY PROTEIN: NADH dehydrogenase [ubiquinone] 1 alpha subcomplex subunit 9, mitochondrial-like [K03953]
- NDUFA9 (116760833): NADH dehydrogenase [ubiquinone] 1 alpha subcomplex subunit 9, mitochondrial [K03953]
- NDUFA10 (116756471): NADH dehydrogenase [ubiquinone] 1 alpha subcomplex subunit 10, mitochondrial isoform X1 [K03954]
- NDUFAB1 (116740938): acyl carrier protein, mitochondrial [K03955]
- NDUFA11 (116750403): NADH dehydrogenase [ubiquinone] 1 alpha subcomplex subunit 11 [K03956]
- 116743541: NADH dehydrogenase [ubiquinone] 1 beta subcomplex subunit 1 [K03957]
- 116746195: NADH dehydrogenase [ubiquinone] 1 beta subcomplex subunit 1-like [K03957]
- NDUFB1 (116748898): NADH dehydrogenase [ubiquinone] 1 beta subcomplex subunit 1 [K03957]
- 116749859: NADH dehydrogenase [ubiquinone] 1 beta subcomplex subunit 1-like [K03957]
- 116763498: NADH dehydrogenase [ubiquinone] 1 beta subcomplex subunit 1 [K03957]
- 116753859: NADH dehydrogenase [ubiquinone] 1 beta subcomplex subunit 2, mitochondrial [K03958]
- NDUFB2 (116759303): NADH dehydrogenase [ubiquinone] 1 beta subcomplex subunit 2, mitochondrial [K03958]
- NDUFB3 (116756476): NADH dehydrogenase [ubiquinone] 1 beta subcomplex subunit 3 [K03959]
- 116749535: NADH dehydrogenase [ubiquinone] 1 beta subcomplex subunit 4-like [K03960]
- NDUFB4 (116753676): NADH dehydrogenase [ubiquinone] 1 beta subcomplex subunit 4 [K03960]
- NDUFB5 (116753158): NADH dehydrogenase [ubiquinone] 1 beta subcomplex subunit 5, mitochondrial isoform X1 [K03961]
- NDUFB6 (116755429): NADH dehydrogenase [ubiquinone] 1 beta subcomplex subunit 6 isoform X1 [K03962]
- NDUFB7 (116752284): NADH dehydrogenase [ubiquinone] 1 beta subcomplex subunit 7 [K03963]
- NDUFB8 (116741872): NADH dehydrogenase [ubiquinone] 1 beta subcomplex subunit 8, mitochondrial [K03964]
- NDUFB9 (116742291): NADH dehydrogenase [ubiquinone] 1 beta subcomplex subunit 9 isoform X1 [K03965]
- NDUFB10 (116741007): NADH dehydrogenase [ubiquinone] 1 beta subcomplex subunit 10 isoform X1 [K03966]
- NDUFC1 (116754670): NADH dehydrogenase [ubiquinone] 1 subunit C1, mitochondrial [K03967]
- 116754709: NADH dehydrogenase [ubiquinone] 1 subunit C1, mitochondrial-like [K03967]
- 116759380: NADH dehydrogenase [ubiquinone] 1 subunit C1, mitochondrial [K03967]
- NDUFC2 (116758708): NADH dehydrogenase [ubiquinone] 1 subunit C2 [K03968]
- 116763580: NADH dehydrogenase [ubiquinone] 1 subunit C2-like [K03968]
- BDNF (116758559): brain-derived neurotrophic factor isoform X1 [K04355]
- CASP8 (116757029): caspase-8 isoform X1 [K04398; EC 3.4.22.61]
- CASP9 (116757481): caspase-9 isoform X1 [K04399; EC 3.4.22.62]
- MAP3K10 (116743895): mitogen-activated protein kinase kinase kinase 10 [K04418; EC 2.7.11.25]
- MAP3K5 (116763459): mitogen-activated protein kinase kinase kinase 5 isoform X1 [K04426; EC 2.7.11.25]
- MAP2K7 (116750630): dual specificity mitogen-activated protein kinase kinase 7 isoform X1 [K04431; EC 2.7.12.2]
- MAPK8 (116741257): mitogen-activated protein kinase 8 isoform X1 [K04440; EC 2.7.11.24]
- MAPK9 (116751302): mitogen-activated protein kinase 9 isoform X1 [K04440; EC 2.7.11.24]
- MAPK10 (116754735): mitogen-activated protein kinase 10 isoform X1 [K04440; EC 2.7.11.24]
- TP53 (116745739): cellular tumor antigen p53 [K04451]
- CREBBP (116739511): CREB-binding protein [K04498; EC 2.3.1.48]
- EP300 (116760164): histone acetyltransferase p300 [K04498; EC 2.3.1.48]
- HTT (116754056): huntingtin [K04533]
- HIP1 (116740691): huntingtin interacting protein 1 [K04559]
- STX1A (116740030): syntaxin 1A [K04560]
- SOD2 (116763350): superoxide dismutase [Mn], mitochondrial isoform X1 [K04564; EC 1.15.1.1]
- SOD1 (116753484): superoxide dismutase [Cu-Zn] [K04565; EC 1.15.1.1]
- GRM5 (116757903): metabotropic glutamate receptor 5 isoform X1 [K04604]
- GNAQ (116755414): guanine nucleotide-binding protein G(q) subunit alpha [K04634]
- IFT57 (116753355): intraflagellar transport protein 57 [K04638]
- CLTA (116755093): clathrin light chain A isoform X1 [K04644]
- CLTB (116751443): clathrin light chain B [K04645]
- CLTC (116745668): clathrin heavy chain 1 isoform X1 [K04646]
- HAP1 (116745654): huntingtin-associated protein 1 [K04647]
- DCTN1 (116764160): dynactin subunit 1 isoform X1 [K04648]
- SP1 (116760263): transcription factor Sp1 [K04684]
- CACNA1B (116755421): LOW QUALITY PROTEIN: voltage-dependent N-type calcium channel subunit alpha-1B [K04849]
- ITPR1 (116761601): inositol 1,4,5-trisphosphate receptor type 1 isoform X1 [K04958]
- KCNJ10 (116761818): potassium inwardly-rectifying channel subfamily J member 10 [K05003]
- GRIA1 (116751165): glutamate receptor 1 isoform X1 [K05197]
- GRIA2 (116754193): glutamate receptor 2 isoform X1 [K05198]
- GRIA3 (116747908): glutamate receptor 3 [K05199]
- GRIA4 (116757796): glutamate receptor 4 isoform X1 [K05200]
- GRIN1 (116755534): glutamate receptor ionotropic, NMDA 1 isoform X1 [K05208]
- GRIN2B (116760570): glutamate receptor ionotropic, NMDA 2B [K05210]
- SLC1A2 (116757924): solute carrier family 1 (glial high affinity glutamate transporter), member 2 [K05613]
- SLC1A3 (116752212): excitatory amino acid transporter 1 [K05614]
- TGM2 (116740375): protein-glutamine gamma-glutamyltransferase 2 isoform X1 [K05625; EC 2.3.2.13]
- PLCB1 (116740640): LOW QUALITY PROTEIN: 1-phosphatidylinositol 4,5-bisphosphate phosphodiesterase beta-1 [K05858; EC 3.1.4.11]
- PLCB4 (116740954): 1-phosphatidylinositol 4,5-bisphosphate phosphodiesterase beta-4 [K05858; EC 3.1.4.11]
- PLCB2 (116749106): 1-phosphatidylinositol 4,5-bisphosphate phosphodiesterase beta-2 isoform X1 [K05858; EC 3.1.4.11]
- PLCB3 (116758215): 1-phosphatidylinositol 4,5-bisphosphate phosphodiesterase beta-3 [K05858; EC 3.1.4.11]
- 116741397: LOW QUALITY PROTEIN: voltage-dependent anion-selective channel protein 1-like [K05862]
- VDAC1 (116751471): voltage-dependent anion-selective channel protein 1 isoform X1 [K05862]
- SLC25A4 (116746841): ADP/ATP translocase 1 [K05863]
- SLC25A6 (116746997): ADP/ATP translocase 3 [K05863]
- SLC25A5 (116748137): ADP/ATP translocase 2 [K05863]
- SLC25A31 (116754334): ADP/ATP translocase 4 [K05863]
- CREB1 (116756730): cyclic AMP-responsive element-binding protein 1 isoform X1 [K05870]
- 116751354: LOW QUALITY PROTEIN: histone deacetylase 2-like [K06067; EC 3.5.1.98]
- HDAC1 (116760913): histone deacetylase 1 isoform X1 [K06067; EC 3.5.1.98]
- HDAC2 (116763598): histone deacetylase 2 isoform X1 [K06067; EC 3.5.1.98]
- ADRM1 (116739718): proteasomal ubiquitin receptor ADRM1 isoform X1 [K06691]
- PSMD9 (116738994): 26S proteasome regulatory subunit N4 [K06693]
- 116757919: 26S proteasome regulatory subunit N4 [K06693]
- PPARGC1A (116754578): peroxisome proliferator-activated receptor gamma coactivator 1-alpha isoform X1 [K07202]
- MTOR (116751184): serine/threonine-protein kinase mTOR isoform X1 [K07203; EC 2.7.11.1]
- 116739344: tubulin alpha-3 chain-like [K07374]
- TUBAL3 (116748527): tubulin alpha chain-like 3 [K07374]
- 116756906: tubulin alpha-1D chain-like isoform X1 [K07374]
- 116757159: tubulin alpha-4A chain [K07374]
- TUBA8 (116760136): tubulin alpha-8 chain [K07374]
- 116760287: tubulin alpha-1B chain [K07374]
- TUBA1A (116760704): tubulin alpha-1A chain isoform X1 [K07374]
- 116760705: tubulin alpha-1C chain-like [K07374]
- 116765082: tubulin alpha-3 chain [K07374]
- TUBB6 (116739167): tubulin beta-6 chain [K07375]
- TUBB1 (116740124): tubulin beta-1 chain isoform X1 [K07375]
- 116744780: uncharacterized protein LOC116744780 [K07375]
- TUBB4A (116751367): tubulin beta-4A chain isoform X1 [K07375]
- TUBB4B (116755886): LOW QUALITY PROTEIN: tubulin beta-4B chain [K07375]
- TUBB2B (116761592): tubulin beta-2B chain [K07375]
- TUBB2A (116761594): tubulin beta-2A chain [K07375]
- TUBB (116761835): tubulin beta chain [K07375]
- ULK2 (116745664): serine/threonine-protein kinase ULK2 isoform X1 [K08269; EC 2.7.11.1]
- ATG13 (116757333): autophagy-related protein 13 [K08331]
- PIK3R4 (116753061): phosphoinositide 3-kinase regulatory subunit 4 isoform X1 [K08333; EC 2.7.11.1]
- BECN2 (116741937): beclin [K08334]
- BECN1 (116745073): beclin [K08334]
- PPARG (116762744): peroxisome proliferator-activated receptor gamma isoform X1 [K08530]
- 116749491: cytochrome c-like [K08738]
- 116752326: cytochrome c [K08738]
- 116752884: cytochrome c-like [K08738]
- 116756700: cytochrome c 2 [K08738]
- 116759632: cytochrome c [K08738]
- 116762684: cytochrome c-like [K08738]
- ERN1 (116745555): serine/threonine-protein kinase/endoribonuclease IRE1 isoform X1 [K08852; EC 2.7.11.1, 3.1.26.-]
- CREB5 (116759616): cyclic AMP-responsive element-binding protein 5 isoform X1 [K09047]
- CREB3L4 (116740243): cyclic AMP-responsive element-binding protein 3-like protein 4 isoform X1 [K09048]
- CREB3L3 (116751955): cyclic AMP-responsive element-binding protein 3-like protein 3 isoform X1 [K09048]
- CREB3 (116755320): cyclic AMP-responsive element-binding protein 3 [K09048]
- CREB3L1 (116758621): cyclic AMP-responsive element-binding protein 3-like protein 1 isoform X1 [K09048]
- CREB3L2 (116759300): cyclic AMP-responsive element-binding protein 3-like protein 2 [K09048]
- REST (116754328): LOW QUALITY PROTEIN: RE1-silencing transcription factor [K09222]
- 116754783: RE1-silencing transcription factor-like isoform X1 [K09222]
- PPIF (116741919): peptidyl-prolyl cis-trans isomerase F, mitochondrial [K09565; EC 5.2.1.8]
- BBC3 (116744488): bcl-2-binding component 3 [K10132]
- KIF5B (116748691): kinesin-1 heavy chain [K10396; EC 5.6.1.3]
- KIF5C (116757138): kinesin heavy chain [K10396; EC 5.6.1.3]
- KIF5A (116760106): kinesin heavy chain isoform X1 [K10396; EC 5.6.1.3]
- KLC3 (116743591): kinesin light chain [K10407]
- KLC1 (116749838): kinesin light chain [K10407]
- KLC2 (116757681): kinesin light chain [K10407]
- KLC4 (116762912): kinesin light chain [K10407]
- DNAH10 (116739001): dynein axonemal heavy chain [K10408]
- DNAH3 (116740171): dynein axonemal heavy chain [K10408]
- DNAH2 (116745100): dynein axonemal heavy chain [K10408]
- DNAH9 (116745576): dynein axonemal heavy chain [K10408]
- DNAH17 (116746396): dynein axonemal heavy chain [K10408]
- DNAH5 (116750771): dynein axonemal heavy chain [K10408]
- DNAH7 (116756833): dynein axonemal heavy chain [K10408]
- DNAH11 (116759514): dynein axonemal heavy chain [K10408]
- DNAH12 (116761732): dynein axonemal heavy chain [K10408]
- DNAH8 (116761754): dynein axonemal heavy chain [K10408]
- DNAH1 (116762739): dynein axonemal heavy chain [K10408]
- DNAH6 (116764693): dynein axonemal heavy chain [K10408]
- DNAI1 (116755482): dynein axonemal intermediate chain 1 [K10409]
- DNALI1 (116759132): dynein axonemal light intermediate chain 1 [K10410]
- DNAL1 (116749632): dynein axonemal light chain 1 [K10411]
- DNAL4 (116761104): dynein axonemal light chain 4 [K10412]
- DCTN2 (116760112): dynactin subunit 2 isoform X1 [K10424]
- DCTN3 (116755594): dynactin subunit 3 isoform X1 [K10425]
- DCTN4 (116752277): dynactin subunit 4 [K10426]
- DCTN5 (116740001): dynactin subunit 5 [K10427]
- DCTN6 (116746870): dynactin subunit 6 [K10428]
- 116749668: dynactin subunit 6-like [K10428]
- SEM1 (116759796): 26S proteasome complex subunit SEM1 isoform X1 [K10881]
- DNAI2 (116746221): dynein axonemal intermediate chain 2 [K11143]
- 116739906: NADH dehydrogenase [ubiquinone] 1 beta subcomplex subunit 11, mitochondrial-like [K11351]
- NDUFB11 (116747426): NADH dehydrogenase [ubiquinone] 1 beta subcomplex subunit 11, mitochondrial [K11351]
- 116751927: NADH dehydrogenase [ubiquinone] 1 alpha subcomplex subunit 12-like [K11352]
- NDUFA12 (116760773): NADH dehydrogenase [ubiquinone] 1 alpha subcomplex subunit 12 [K11352]
- NDUFA13 (116752179): NADH dehydrogenase [ubiquinone] 1 alpha subcomplex subunit 13 [K11353]
- SIN3A (116748995): paired amphipathic helix protein Sin3a [K11644]
- AP2A1 (116743951): AP-2 complex subunit alpha-1 [K11824]
- AP2A2 (116757739): AP-2 complex subunit alpha-2 isoform X1 [K11824]
- 116745244: AP-2 complex subunit beta-1 [K11825]
- AP2B1 (116745671): AP-2 complex subunit beta-1 [K11825]
- AP2M1 (116752761): AP-2 complex subunit mu-1 [K11826]
- AP2S1 (116744371): AP-2 complex subunit sigma-1 [K11827]
- 116759147: AP-2 complex subunit sigma-1 [K11827]
- DLG4 (116745053): discs large protein 4 [K11828]
- RCOR1 (116749148): LOW QUALITY PROTEIN: REST corepressor 1 [K11829]
- TFAM (116741867): transcription factor A, mitochondrial [K11830]
- NRF1 (116759284): nuclear respiratory factor 1 [K11831]
- 116746635: voltage-dependent anion-selective channel protein 3 [K15041]
- VDAC3 (116746828): voltage-dependent anion-selective channel protein 3 [K15041]
- 116746894: LOW QUALITY PROTEIN: voltage-dependent anion-selective channel protein 3-like [K15041]
- 116761135: LOW QUALITY PROTEIN: voltage-dependent anion-selective channel protein 3-like [K15041]
- ACTR1A (116741473): alpha-centractin isoform X1 [K16575]
- ACTR1B (116764409): beta-centractin isoform X1 [K16575]
- ACTR10 (116749255): actin-related protein 10 isoform X1 [K16576]
- RB1CC1 (116742170): RB1-inducible coiled-coil protein 1 isoform X1 [K17589]
- ATG14 (116749396): beclin 1-associated autophagy-related key regulator [K17889]
- ATG2B (116748987): autophagy-related protein 2 [K17906]
- ATG2A (116758159): autophagy-related protein 2 [K17906]
- WIPI2 (116739992): autophagy-related protein 18 [K17908]
- WIPI1 (116746415): autophagy-related protein 18 [K17908]
- AMBRA1 (116757500): activating molecule in BECN1-regulated autophagy protein 1 [K17985]
- ATG101 (116760959): autophagy-related protein 101 [K19730]
- NRBF2 (116741364): nuclear receptor-binding factor 2 [K21246]
- 116743281: nuclear receptor-binding factor 2 [K21246]
- ULK1 (116765194): serine/threonine-protein kinase ULK1 isoform X1 [K21357; EC 2.7.11.1]
